MapMan bin: Secondary metabolism > terpenoids > cycloartenol biosynthesis > squalene epoxidase
Species: Glycine max
Database: MapMan bin assignment (PLAZA 5.0)
Identifier: 9.1.5.2
Parent bin: Secondary metabolism > terpenoids > cycloartenol biosynthesis

Genes assigned to this bin (11):
- Glyma.04G048200
- Glyma.04G048300
- Glyma.04G048500
- LOC100795027 (squalene monooxygenase SE1)
- LOC100795522 (squalene monooxygenase SE1)
- LOC100796946 (squalene monooxygenase SE1)
- LOC100800329 (squalene monooxygenase SE1)
- LOC100804406 (squalene monooxygenase SE1)
- LOC100808856 (squalene monooxygenase SE1)
- LOC100810547 (squalene epoxidase 3)
- LOC100820031 (squalene monooxygenase SE1)
